Organism: Flavobacterium aurantiibacter. Proteins placed by automatic annotation (unreviewed entries).

Other members. Genes: glgB (CHX27_11955, A0A255ZM44)

Pathway: glycogen biosynthesis (glycan biosynthesis) in Flavobacterium aurantiibacter.
